fatty acid β-oxidation III (unsaturated, odd number)

Organism: Zea mays Il14H
Source: MaizeGDB_E2P2_Il14H E2P2 pathway table (computationally predicted pathway/genome database)

Reaction steps:
1. a (3Z)-3-enoyl-CoA => a (2E)-2-enoyl-CoA (EC 5.3.3.8; ENOYL-COA-DELTA-ISOM-RXN)
   enzyme: Delta(3)-Delta(2)-enoyl-CoA isomerase, encoded by Zm00028ab122780, Zm00028ab201290, Zm00028ab209390, Zm00028ab244470, Zm00028ab244480, Zm00028ab267460, Zm00028ab293420, Zm00028ab301170, Zm00028ab346890, Zm00028ab349490, Zm00028ab435710

Genes (11): Zm00028ab122780, Zm00028ab201290, Zm00028ab209390, Zm00028ab244470, Zm00028ab244480, Zm00028ab267460, Zm00028ab293420, Zm00028ab301170, Zm00028ab346890, Zm00028ab349490, Zm00028ab435710

Identifier: PWY-5137
Pathway class: Fatty Acid Degradation
Evidence in the reference record: experimental

Summary (from the reference record of this pathway):
When fatty acids that contain a cis-double bond on odd-numbered carbons are processed by short-chain acyl-CoA oxidase, the first enzyme of the peroxisomal/glyoxisomal β-oxidation pathway of plants (see fatty acid β-oxidation II (peroxisome)), they are converted to a (3Z)-3-enoyl-CoA. These compounds must be converted to a (2E)-2-enoyl-CoA before they can be processed further [PMID 11755682]. The conversion is catalyzed by delta-3, delta2-enoyl-CoA isomerase, an activity of the multifunction protein (MFP). Such a monofunctional protein having delta-3, delta2-enoyl-CoA isomerase activity has been isolated from cucumber peroxisomes [PMID 2013292].
